Thiamine diphosphate biosynthesis in Sunxiuqinia dokdonensis

Class: Cofactor biosynthesis. Proteins placed by automatic annotation (unreviewed entries).

Sub-pathway: thiamine diphosphate from thiamine phosphate
Step 1 of 1: thiamine-phosphate kinase (EC 2.7.4.16). Genes: thiL (NC99_18770, A0A0L8VA11)
  thiamine phosphate + ATP = thiamine diphosphate + ADP [RHEA:15913]
